Pyridoxal 5'-phosphate biosynthesis in Edaphobacter modestus

Class: Cofactor biosynthesis. Proteins placed by automatic annotation (unreviewed entries).

Member: pyridoxal 5'-phosphate synthase (glutamine hydrolyzing) (EC 4.3.3.6); glutaminase (EC 3.5.1.2). Genes: pdxT (BDD14_5052, A0A4Q7Z1H2)
  aldehydo-D-ribose 5-phosphate + D-glyceraldehyde 3-phosphate + L-glutamine = pyridoxal 5'-phosphate + L-glutamate + phosphate + 3 H2O + H(+) [RHEA:31507]
  L-glutamine + H2O = L-glutamate + NH4(+) [RHEA:15889]
